Organism: Pseudomonas japonica. Proteins placed by automatic annotation (unreviewed entries).

Sub-pathway: protoheme from protoporphyrin-IX
Step 1 of 1: protoporphyrin ferrochelatase (EC 4.98.1.1); coproporphyrin ferrochelatase (EC 4.99.1.9). Genes: hemH (SAMN05444352_12438, A0A239JXJ2)
  heme b + 2 H(+) = protoporphyrin IX + Fe(2+) [RHEA:22584]
  Fe-coproporphyrin III + 2 H(+) = coproporphyrin III + Fe(2+) [RHEA:49572]

Not placed at a step:
Other members. Genes: SAMN05444352_10463 (A0A239C9B3)

Pathway: protoheme biosynthesis (porphyrin-containing compound metabolism) in Pseudomonas japonica.
